Organism: Aegilops tauschii
Source: MapMan bin assignment (PLAZA 5.0)

Genes assigned to this bin (1):
- AET4Gv20312600

MapMan bin: RNA biosynthesis > RNA polymerase II-dependent transcription > transcription elongation > PAF1C transcription initiation and elongation complex > component VIP3/SKI8
Identifier: 15.3.5.1.6
Parent bin: RNA biosynthesis > RNA polymerase II-dependent transcription > transcription elongation > PAF1C transcription initiation and elongation complex
